Fatty acid beta-oxidation in Arsenicitalea aurantiaca

Class: Lipid metabolism. Proteins placed by automatic annotation (unreviewed entries).

Member: long-chain-acyl-CoA dehydrogenase (EC 1.3.8.8); medium-chain acyl-CoA dehydrogenase (EC 1.3.8.7). Genes: EMQ25_08115 (A0A433XG48)
  a long-chain 2,3-saturated fatty acyl-CoA + oxidized [electron-transfer flavoprotein] + H(+) = a long-chain (2E)-enoyl-CoA + reduced [electron-transfer flavoprotein] [RHEA:17721]
  a medium-chain 2,3-saturated fatty acyl-CoA + oxidized [electron-transfer flavoprotein] + H(+) = a medium-chain (2E)-enoyl-CoA + reduced [electron-transfer flavoprotein] [RHEA:14477]
Member: 3-hydroxyacyl-CoA dehydrogenase (EC 1.1.1.35). Genes: EMQ25_08120 (A0A433XG93)
  a (3S)-3-hydroxyacyl-CoA + NAD(+) = a 3-oxoacyl-CoA + NADH + H(+) [RHEA:22432]
